# Biotin metabolism - Sphingobacterium multivorum
KEGG pathway smui00780
Organism: Sphingobacterium multivorum (Prokaryotes > Bacteria > Bacteroidota > Sphingobacterium)
The steps and any description are KEGG's general ones. This genome's genes are matched to them by orthology.
Class: Metabolism > Metabolism of cofactors and vitamins

Biotin (vitamin H or vitamin B7) is the essential cofactor of biotin-dependent carboxylases, such as pyruvate carboxylase and acetyl-CoA carboxylase. Mammals cannot synthesize biotin, while in bacteria, fungi, and plants it is synthesized from pimelate thioester through different pathways. In E. coli and many organisms, pimelate thioester is derived from malonyl-ACP. The pathway starts with the methylation to malonyl-ACP methyl ester, followed by the fatty acid chain elongation cycle to form pimeloyl-ACP methyl ester, which is then demethylated to form pimeloyl-ACP. Pimeloyl-ACP is converted to biotin through the final four steps in the biotin bicyclic ring assembly, which are conserved among biotin-producing organisms. In B. subtilis, biotin is derived from pimeloyl-ACP formed by oxidative cleavage of long-chain acyl-ACPs. Some bacteria synthesize biotin from pimeloyl-CoA derived from pimelate. Biotin is covalently attached to biotin-dependent carboxylase by biotin protein ligase, also known as holocarboxylase synthase in mammals, to form an active holocarboxylase. After degradation of the biotinylated carboxylase into biocytin, it is further degraded by biotinidase to release free biotin, which is recycled in holocarboxylase synthesis. Biotin is catabolized by beta-oxidation of the valeric acid side chain or oxidation of sulfur in the heterocyclic ring.

Biotin biosynthesis, pimeloyl-ACP/CoA => biotin (module M00123, complete in this genome)
Step 1: Pimeloyl-[acyl-carrier protein] => 8-Amino-7-oxononanoate. Pimeloyl-[acyl-carrier protein] + L-Alanine <=> 8-Amino-7-oxononanoate + Acyl-carrier protein + CO2 (R10124, EC 2.3.1.47). Catalysed by 8-amino-7-oxononanoate synthase: I6J00_12455, I6J00_13410, I6J00_16140.
Step 2: New starting compound: Pimeloyl-CoA => 8-Amino-7-oxononanoate. Pimeloyl-CoA + L-Alanine <=> 8-Amino-7-oxononanoate + CoA + CO2 (R03210, EC 2.3.1.47). Catalysed by 8-amino-7-oxononanoate synthase: I6J00_12455, I6J00_13410, I6J00_16140.
Step 3: 8-Amino-7-oxononanoate => 7,8-Diaminononanoate. S-Adenosyl-L-methionine + 8-Amino-7-oxononanoate <=> S-Adenosyl-4-methylthio-2-oxobutanoate + 7,8-Diaminononanoate (R03231, EC 2.6.1.62). Catalysed by adenosylmethionine---8-amino-7-oxononanoate aminotransferase: bioA (I6J00_12450).
Step 4: 7,8-Diaminononanoate => Dethiobiotin. ATP + 7,8-Diaminononanoate + CO2 <=> ADP + Orthophosphate + Dethiobiotin (R03182, EC 6.3.3.3). Catalysed by dethiobiotin synthetase: bioD (I6J00_12470).
Step 5: Dethiobiotin => Biotin. Dethiobiotin + Sulfur donor + 2 S-Adenosyl-L-methionine + 2 e- + 2 H+ <=> Biotin + 2 L-Methionine + 2 5'-Deoxyadenosine (R01078, EC 2.8.1.6). Catalysed by biotin synthase: bioB (I6J00_12445).

Pimeloyl-ACP biosynthesis, BioC-BioH pathway, malonyl-ACP => pimeloyl-ACP (module M00572, partly present)
Step 1: Malonyl-[acyl-carrier protein] => Malonyl-[acp] methyl ester. S-Adenosyl-L-methionine + Malonyl-[acyl-carrier protein] <=> S-Adenosyl-L-homocysteine + Malonyl-[acp] methyl ester (R09543, EC 2.1.1.197). Catalysed by malonyl-CoA O-methyltransferase: bioC (I6J00_12465).
Step 2: Malonyl-[acp] methyl ester => 3-Ketoglutaryl-[acp] methyl ester. Malonyl-[acp] methyl ester + Malonyl-[acyl-carrier protein] <=> 3-Ketoglutaryl-[acp] methyl ester + CO2 + Acyl-carrier protein (R10115, EC 2.3.1.179, 2.3.1.41). Catalysed by 3-oxoacyl-[acyl-carrier-protein] synthase I: I6J00_00960; 3-oxoacyl-[acyl-carrier-protein] synthase II: fabF (I6J00_19355), fabF (I6J00_25960).
Step 3: 3-Ketoglutaryl-[acp] methyl ester => 3-Hydroxyglutaryl-[acp] methyl ester. 3-Ketoglutaryl-[acp] methyl ester + NADPH + H+ <=> 3-Hydroxyglutaryl-[acp] methyl ester + NADP+ (R10116, EC 1.1.1.100). Catalysed by 3-oxoacyl-[acyl-carrier protein] reductase: fabG (I6J00_00310), I6J00_12530.
Step 4: 3-Hydroxyglutaryl-[acp] methyl ester => Enoylglutaryl-[acp] methyl ester. 3-Hydroxyglutaryl-[acp] methyl ester <=> Enoylglutaryl-[acp] methyl ester + H2O (R10117, EC 4.2.1.59). Catalysed by 3-hydroxyacyl-[acyl-carrier-protein] dehydratase: I6J00_00955.
Step 5: Enoylglutaryl-[acp] methyl ester => Glutaryl-[acp] methyl ester. Reaction R10118. No gene is listed for this step.
Step 6: Glutaryl-[acp] methyl ester => 3-Ketopimeloyl-[acp] methyl ester. Glutaryl-[acp] methyl ester + Malonyl-[acyl-carrier protein] <=> 3-Ketopimeloyl-[acp] methyl ester + CO2 + Acyl-carrier protein (R10119, EC 2.3.1.179, 2.3.1.41). Catalysed by 3-oxoacyl-[acyl-carrier-protein] synthase I: I6J00_00960; 3-oxoacyl-[acyl-carrier-protein] synthase II: fabF.
Step 7: 3-Ketopimeloyl-[acp] methyl ester => 3-Hydroxypimeloyl-[acp] methyl ester. 3-Ketopimeloyl-[acp] methyl ester + NADPH + H+ <=> 3-Hydroxypimeloyl-[acp] methyl ester + NADP+ (R10120, EC 1.1.1.100). Catalysed by 3-oxoacyl-[acyl-carrier protein] reductase: fabG, I6J00_12530.
Step 8: 3-Hydroxypimeloyl-[acp] methyl ester => Enoylpimeloyl-[acp] methyl ester. 3-Hydroxypimeloyl-[acp] methyl ester <=> Enoylpimeloyl-[acp] methyl ester + H2O (R10121, EC 4.2.1.59). Catalysed by 3-hydroxyacyl-[acyl-carrier-protein] dehydratase: I6J00_00955.
Step 9: Enoylpimeloyl-[acp] methyl ester => Pimeloyl-[acyl-carrier protein] methyl ester. Reaction R10122. No gene is listed for this step.
Step 10: Pimeloyl-[acyl-carrier protein] methyl ester => Pimeloyl-[acyl-carrier protein]. Reaction R09725. No gene is listed for this step.

Further reactions
8-Amino-7-(carboxyamino)nonanoate => Dethiobiotin. 8-Amino-7-(carboxyamino)nonanoate + ATP <=> Dethiobiotin + ADP + Orthophosphate (R12934, EC 6.3.3.3). Catalysed by dethiobiotin synthetase: bioD.
Biotin => Biotinyl-5'-AMP. ATP + Biotin <=> Diphosphate + Biotinyl-5'-AMP (R01074, EC 6.3.4.15). Catalysed by BirA family transcriptional regulator, biotin operon repressor / biotin---[acetyl-CoA-carboxylase] ligase: I6J00_15420.
Biotinyl-5'-AMP => Holo-[carboxylase]. Biotinyl-5'-AMP + Apo-[carboxylase] <=> AMP + Holo-[carboxylase] (R05145, EC 6.3.4.15). Catalysed by BirA family transcriptional regulator, biotin operon repressor / biotin---[acetyl-CoA-carboxylase] ligase: I6J00_15420.

Modules complete in this genome
Biotin biosynthesis, pimeloyl-ACP/CoA => biotin (M00123)
